Pathway: Exopolysaccharide biosynthesis - Clostridium cf. saccharolyticum K10
KEGG pathway cso00543
Organism: Clostridium cf. saccharolyticum K10 (Prokaryotes > Bacteria > Clostridia > Lacrimispora)
Derived from the reference map by orthology, which does not show that the pathway is active here.
Class: Metabolism > Glycan biosynthesis and metabolism

Genes
* CLS_04380: Predicted membrane protein involved in D-alanine export [K19294]
* CLS_10780: serine O-acetyltransferase [K00640; EC 2.3.1.30]
